RNA biosynthesis > RNA polymerase II-dependent transcription > RNA polymerase-II assembly and nuclear import
Triticum aestivum, MapMan bin assignment (PLAZA 5.0)

Identifier: 15.3.1
Parent bin: RNA biosynthesis > RNA polymerase II-dependent transcription
Child terms with annotated genes: RNA biosynthesis > RNA polymerase II-dependent transcription > RNA polymerase-II assembly and nuclear import > assembly factor (RPAP3) (3); RNA biosynthesis > RNA polymerase II-dependent transcription > RNA polymerase-II assembly and nuclear import > nuclear import factor (RIMA) (3); RNA biosynthesis > RNA polymerase II-dependent transcription > RNA polymerase-II assembly and nuclear import > nuclear import factor (GPN1/QQT2) (6); RNA biosynthesis > RNA polymerase II-dependent transcription > RNA polymerase-II assembly and nuclear import > nuclear import factor (GPN2/QQT1) (3); RNA biosynthesis > RNA polymerase II-dependent transcription > RNA polymerase-II assembly and nuclear import > nuclear import factor (GPN3) (6)

RNA biosynthesis > RNA polymerase II-dependent transcription > RNA polymerase-II assembly and nuclear import > assembly factor (RPAP3) (3):
LOC123180301, LOC123189819, LOC123110115

RNA biosynthesis > RNA polymerase II-dependent transcription > RNA polymerase-II assembly and nuclear import > nuclear import factor (RIMA) (3):
- LOC123110627 (putative RNA polymerase II subunit B1 CTD phosphatase RPAP2 homolog)
- LOC123180332 (putative RNA polymerase II subunit B1 CTD phosphatase RPAP2 homolog)
- LOC123190252 (putative RNA polymerase II subunit B1 CTD phosphatase RPAP2 homolog)

RNA biosynthesis > RNA polymerase II-dependent transcription > RNA polymerase-II assembly and nuclear import > nuclear import factor (GPN1/QQT2) (6):
LOC123085686 LOC123092319 LOC123094506 LOC123097657 LOC123160913 LOC123182411

RNA biosynthesis > RNA polymerase II-dependent transcription > RNA polymerase-II assembly and nuclear import > nuclear import factor (GPN2/QQT1) (3):
LOC123061906, LOC123079003, LOC123070596

RNA biosynthesis > RNA polymerase II-dependent transcription > RNA polymerase-II assembly and nuclear import > nuclear import factor (GPN3) (6):
- LOC123059481 (GPN-loop GTPase 3)
- LOC123082353 (GPN-loop GTPase 3)
- LOC123090872 (GPN-loop GTPase 3)
- LOC123095896 (GPN-loop GTPase 3)
- LOC123136335 (GPN-loop GTPase 3)
- LOC123182300 (GPN-loop GTPase 3)
